Organism: Bordetella pertussis 18323. Proteins placed by automatic annotation (unreviewed entries).

Sub-pathway: CoA from (R)-pantothenate
Step 1 of 5: pantothenate kinase (EC 2.7.1.33). Genes: baf (BN118_0166, A0A0T7CJA3)
  (R)-pantothenate + ATP = (R)-4'-phosphopantothenate + ADP + H(+) [RHEA:16373]
Step 3 of 5: phosphopantothenoylcysteine decarboxylase (EC 4.1.1.36); phosphopantothenate--cysteine ligase (CTP) (EC 6.3.2.5). Genes: dfp (BN118_1613, A0A0T7CN35)
  N-[(R)-4-phosphopantothenoyl]-L-cysteine + H(+) = (R)-4'-phosphopantetheine + CO2 [RHEA:16793]
  (R)-4'-phosphopantothenate + L-cysteine + CTP = N-[(R)-4-phosphopantothenoyl]-L-cysteine + CMP + diphosphate + H(+) [RHEA:19397]
Step 4 of 5: pantetheine-phosphate adenylyltransferase (EC 2.7.7.3). Genes: coaD (BN118_0866, A0A0T7CLA9)
  (R)-4'-phosphopantetheine + ATP + H(+) = 3'-dephospho-CoA + diphosphate [RHEA:19801]
Step 5 of 5: dephospho-CoA kinase (EC 2.7.1.24). Genes: coaE (BN118_0044, A0A0T7CIY6)
  3'-dephospho-CoA + ATP = ADP + CoA + H(+) [RHEA:18245]

Pathway: coenzyme A biosynthesis (cofactor biosynthesis) in Bordetella pertussis 18323.
